Reactions without an EC number in the metabolic network seed_Seed99287_12_796 of Salmonella typhimurium (strain LT2 / SGSC1412 / ATCC 700720)

- H(+) (translocated) <=> H(+) [extracellular region]
- H(+) (translocated) <=> H(+) [cytoplasm]
- aldehyde dehydrogenase (glyoxylate, NAD) (rxn05734): NADH + 2 H(+) + oxalate <=> NAD(+) + glyoxylate + H2O [cytoplasm]. Genes: peg.3315
- 3-hydroxyadipyl-CoA dehydrogenase (rxn12773): 3-oxoadipyl-CoA + H2 <=> (3S)-3-hydroxyadipyl-CoA [cytoplasm]
- heptosyltransferase III (LPS core synthesis) (rxn08712): ADP-L-glycero-beta-D-manno-heptose + phospho-heptosyl-heptosyl-Kdo2-lipidA <=> ADP + H(+) + inner core oligosaccharide-lipid A [cytoplasm]. Genes: peg.3937
- L-methionine R-oxide (H2O2) (rxn09941): H2O2 + L-methionine <=> L methionine R oxide + H2O [cytoplasm]
- Tricarballylate oxidase (rxn12500): cis-aconitate + ubiquinol-8 <=> ubiquinone-8 + tricarballylate [cytoplasm]. Genes: peg.721 and peg.722
- thiazole phosphate synthesis (rxn09310): ATP + L-tyrosine + 1-deoxy-D-xylulose 5-phosphate + L-cysteine => 4-hydroxybenzyl alcohol + L-alanine + diphosphate + AMP + CO2 + H(+) + 4-methyl-5-(2-phosphooxyethyl)-thiazole + H2O [cytoplasm]. Genes: peg.1456 and peg.4373 and peg.4374 and peg.4375 and peg.4376 and peg.454
- R06063 (rxn04132): (S)-5-hydroxyisourate + H2O => (R)-allantoin + CO2 [cytoplasm]
- R06605 (rxn04457): (S)-2-oxo-4-hydroxy-4-carboxy-5-ureidoimidazoline + H(+) => (R)-allantoin + CO2 [cytoplasm]
- R06064 (rxn04133): (S)-5-hydroxyisourate + H2O => CO2 + allantoin [cytoplasm]
- NCAIR synthetase and NCAIR mutase (rxn05229): hydrogencarbonate + 5-amino-1-(5-phospho-beta-D-ribosyl)imidazole + ATP => ADP + H(+) + 5-amino-1-(5-phospho-D-ribosyl)imidazole-4-carboxylate + phosphate [cytoplasm]. Genes: peg.566 and peg.567
- 1,4-alpha-glucan-branching enzyme (rxn05740): alpha-D-glucose 1-phosphate + glycogen(n-1) <=> Glycogen + phosphate [cytoplasm]. Genes: peg.3714 or peg.3736
- fatty-acid-CoA thioesterase (octadecenoate) (rxn08445): (9Z)-octadecenoyl-CoA + H2O => CoA + octadecenoate [cytoplasm]
- rhamnosyltransferase I (LPS core biosynthesis) (rxn09225): inner core oligosaccharide-lipid A with Kdo(III) (E. coli) + dTDP-beta-L-rhamnose <=> dTDP + inner core oligosaccharide lipid A [cytoplasm]
- dTDP-4-amino-4,6-dideoxy-D-glucose acetyltransferase (rxn09289): acetyl-CoA + dTDP-4-amino-4,6-dideoxy-alpha-D-glucose => CoA + dTDP-4-acetamido-4,6-dideoxy-alpha-D-galactose + H(+) [cytoplasm]. Genes: peg.4145
- fatty-acyl-ACP synthase (n-C16:1ACP), mitochondrial (rxn09430): 3 NADPH + myristoyl-[acyl-carrier protein] + Malonyl-acyl-carrierprotein- + O2 => 3 NADP(+) + CO2 + Hexadecenoyl-ACP + ACP + 3 H2O [cytoplasm]
- fatty-acid--CoA ligase (octadecenoate) (rxn09448): CoA + ATP + octadecenoate => (9Z)-octadecenoyl-CoA + diphosphate + AMP [cytoplasm]. Genes: peg.1434 or peg.1918
- fatty-acid--CoA ligase (hexadecenoate), peroxisomal (rxn09450): CoA + ATP + hexadecenoate => diphosphate + AMP + hexadecenoyl-CoA [cytoplasm]. Genes: peg.1434 or peg.1918
- 4-amino-5-hydroxymethyl-2-methylpyrimidine synthetase (rxn09997): 2 4-amino-5-hydroxymethyl-2-methylpyrimidine + 2 H(+) + 2 glycolaldehyde + O2 + 2 phosphate <=> 2 5-amino-1-(5-phospho-beta-D-ribosyl)imidazole + 2 H2O [cytoplasm]. Genes: peg.4378
- palmitoyl-cardiolipin synthase (rxn10334): Palmitoylcardiolipin (B. subtilis) + glycerol <=> 2 Phosphatidylglycerol dihexadecanoyl [cytoplasm]. Genes: peg.846 or peg.1836
- myristoyl-cardiolipin synthase (rxn10335): 2 Phosphatidylglycerol ditetradecanoyl <=> Myristoylcardiolipin (B. subtilis) + glycerol [cytoplasm]. Genes: peg.846 or peg.1836
- stearoyl-cardiolipin synthase (rxn10336): Stearoylcardiolipin (B. subtilis) + glycerol <=> 2 Phosphatidylglycerol dioctadecanoyl [cytoplasm]. Genes: peg.846 or peg.1836
- isoheptadecanoyl-cardiolipin synthase (rxn10337): 2 Diisoheptadecanoylphosphatidylglycerol <=> Isoheptadecanoylcardiolipin (B. subtilis) + glycerol [cytoplasm]. Genes: peg.846 or peg.1836
- anteisoheptadecanoyl-cardiolipin synthase (rxn10338): 2 Dianteisoheptadecanoylphosphatidylglycerol <=> Anteisoheptadecanoylcardiolipin (B. subtilis) + glycerol [cytoplasm]. Genes: peg.846 or peg.1836
- isotetradecanoyl-cardiolipin synthase (rxn10339): Isotetradecanoylcardiolipin (B. subtilis) + glycerol <=> 2 Diisotetradecanoylphosphatidylglycerol [cytoplasm]. Genes: peg.846 or peg.1836
- isopentadecanoyl-cardiolipin synthase (rxn10340): 2 Diisopentadecanoylphosphatidylglycerol <=> Isopentadecanoylcardiolipin (B. subtilis) + glycerol [cytoplasm]. Genes: peg.846 or peg.1836
- anteisopentadecanoyl-cardiolipin synthase (rxn10341): 2 Dianteisopentadecanoylphosphatidylglycerol <=> Anteisopentadecanoylcardiolipin (B. subtilis) + glycerol [cytoplasm]. Genes: peg.846 or peg.1836
- isohexadecanoyl-cardiolipin synthase (rxn10342): 2 Diisohexadecanoylphosphatidylglycerol <=> Isohexadecanoylcardiolipin (B. subtilis) + glycerol [cytoplasm]. Genes: peg.846 or peg.1836
- 2-octaprenyl-6-methoxyphenol hydroxylase (rxn12224): 2-methoxy-6-(all-trans-octaprenyl)phenol + O2 => 6-methoxy-2-all-trans-octaprenyl-1,4-benzoquinone + H2O [cytoplasm]. Genes: peg.3239
- methionyl aminopeptidase (rxn12634): glycine + L-glutamate <=> Gly glu L + H2O [cytoplasm]. Genes: peg.1121 or peg.228 or peg.2676 or peg.336 or peg.4713 or peg.4752 or peg.884
- methionyl aminopeptidase (rxn12636): L-alanine + L-methionine <=> Met L ala L + H2O [cytoplasm]. Genes: peg.1121 or peg.228 or peg.2676 or peg.336 or peg.4713 or peg.4752 or peg.884
- methionyl aminopeptidase (rxn12638): Gly pro L + H2O => L-proline + glycine [cytoplasm]. Genes: peg.1121 or peg.228 or peg.2676 or peg.336 or peg.4713 or peg.4752 or peg.884
- methionyl aminopeptidase (rxn12640): L-alanine + L-glutamate <=> Ala L glu L + H2O [cytoplasm]. Genes: peg.1121 or peg.228 or peg.2676 or peg.336 or peg.4713 or peg.4752 or peg.884
- methionyl aminopeptidase (rxn12644): L-alanine + L-threonine <=> Ala L Thr L + H2O [cytoplasm]. Genes: peg.1121 or peg.228 or peg.2676 or peg.336 or peg.4713 or peg.4752 or peg.884
- methionyl aminopeptidase (rxn12645): L-asparagine + glycine <=> Gly asn L + H2O [cytoplasm]. Genes: peg.1121 or peg.228 or peg.2676 or peg.336 or peg.4713 or peg.4752 or peg.884
- 4-hydroxybutyrate CoA transferase (rxn13713): butanoyl-CoA + 4-hydroxybutanoate <=> 4-hydroxybutanoyl-CoA + butanoate [cytoplasm]
- LPS heptose kinase II (LPS core synthesis) (rxn08709): ADP + H(+) + phospho-heptosyl-phospho-heptosyl-heptosyl-Kdo2-lipidA <=> ATP + inner core oligosaccharide-lipid A [cytoplasm]. Genes: peg.3930
- crotonobetainyl-CoA: carnitine CoA transferase (rxn08257): Crotono-betaine + (R)-carnitinyl-CoA => (R)-carnitine + crotonobetainyl-CoA [cytoplasm]. Genes: peg.74
- glucosyltransferase I (LPS core synthesis) (rxn08618): UDP + galactosyl-inner core polysaccharide-lipid A <=> UDP-alpha-D-glucose + inner core oligosaccharide lipid A [cytoplasm]. Genes: peg.3936
- Peptidoglycan subunit synthesis (rxn10199): di-trans,octa-cis-undecaprenyl diphosphate + Peptidoglycan polymer (n subunits) <=> di-trans,octa-cis-undecaprenyl diphospho-[N-acetyl-alpha-D-glucosaminyl-(1->4)]-N-acetyl-alpha-D-muramoyl-L-alanyl-D-glutamyl-meso-2,6-diaminopimeloyl-D-alanyl-D-alanine + Peptidoglycan polymer (n-1 subunits) [cytoplasm]. Genes: peg.200 or peg.3692
- stearoyl-UDP-glucosyltransferase (diglucosyl) (rxn10273): UDP + Diglucosyl-1,2 distearoylglycerol <=> UDP-alpha-D-glucose + Monoglucosyl-1,2 distearoylglycerol [cytoplasm]
- isoheptadecanoyl-UDP-glucosyltransferase (diglucosyl) (rxn10274): UDP + Diglucosyl-1,2 diisoheptadecanoylglycerol <=> UDP-alpha-D-glucose + Monoglucosyl-1,2 diisoheptadecanoylglycerol [cytoplasm]
- anteisoheptadecanoyl-UDP-glucosyltransferase (diglucosyl) (rxn10275): UDP + Diglucosyl-1,2 dianteisoheptadecanoylglycerol <=> UDP-alpha-D-glucose + Monoglucosyl-1,2 dianteisoheptadecanoylglycerol [cytoplasm]
- stearoyl-UDP-glucosyltransferase (monoglucosyl) (rxn10282): UDP + Monoglucosyl-1,2 distearoylglycerol <=> UDP-alpha-D-glucose + 1,2-dioctadecanoylglycerol [cytoplasm]
- isoheptadecanoyl-UDP-glucosyltransferase (monoglucosyl) (rxn10283): UDP + Monoglucosyl-1,2 diisoheptadecanoylglycerol <=> UDP-alpha-D-glucose + 1,2-Diisoheptadecanoyl-sn-glycerol [cytoplasm]
- anteisoheptadecanoyl-UDP-glucosyltransferase (monoglucosyl) (rxn10284): UDP + Monoglucosyl-1,2 dianteisoheptadecanoylglycerol <=> UDP-alpha-D-glucose + 1,2-Dianteisoheptadecanoyl-sn-glycerol [cytoplasm]
- heptosyltransferase IV (LPS core synthesis) (rxn08713): ADP-L-glycero-beta-D-manno-heptose + glucosyl-glucosyl-galactosyl-glucosyl-inner core oligosaccharide lipid A + 3 H(+) <=> ADP + Core oligosaccharide lipid A [cytoplasm]. Genes: peg.3928
- 3-deoxy-D-manno-octulosonic acid transferase III (LPS core biosynthesis) (rxn08954): CMP + inner core oligosaccharide-lipid A with Kdo(III) (E. coli) + H(+) <=> CMP-3-deoxy-beta-D-manno-octulosonate + phospho-heptosyl-phospho-heptosyl-heptosyl-Kdo2-lipidA [cytoplasm]. Genes: peg.3929
- (rxn11544): 2 ADP + diphosphate + Hydrogenobyrinate diamide + H(+) + 2 L-glutamate <=> 2 ATP + Hydrogenobyrinate + 2 L-glutamine + H2O [cytoplasm]. Genes: peg.2157
- succinate dehyrdogenase (rxn10126): FADH2 + ubiquinone-8 + 2 H(+) => FAD + ubiquinol-8 [cytoplasm]. Genes: (peg.764 and peg.765 and peg.766 and peg.767) or (peg.4569 and peg.4570)
- Trimethylamine N-oxide reductase (demethylmenaquinol 8) (rxn09315): trimethylamine + 2-demethylmenaquinone-8 + H2O <=> H(+) + 2-demethylmenaquinol-8 + trimethylamine N-oxide [cytoplasm]. Genes: (peg.1016 and peg.1017 and peg.1018) or (peg.1581 and peg.1582 and peg.1583 and peg.1584) or (peg.2665 and peg.2666 and peg.2667) or (peg.4527 and peg.4528 and peg.4529) or (peg.643 and peg.644 and peg.645)
- [Acyl-carrier-protein] acetyltransferase (rxn05458): hexadecanoyl-CoA + ACP <=> CoA + palmitoyl-[acyl-carrier protein] [cytoplasm]. Genes: peg.1263
- [Acyl-carrier-protein] acetyltransferase (rxn05457): tetradecanoyl-CoA + ACP <=> CoA + myristoyl-[acyl-carrier protein] [cytoplasm]. Genes: peg.1263
- galactosyltransferase I (LPS core synthesis) (rxn08583): UDP + galactosyl-glucosyl-inner core oligosaccharide lipid A + H(+) <=> UDP-alpha-D-glucose + galactosyl-inner core polysaccharide-lipid A [cytoplasm]. Genes: peg.3933
- glucosyltransferase II (LPS core synthesis) (rxn08619): UDP + glucosyl-galactosyl-glucosyl-inner core oligosaccharide lipid A + H(+) <=> UDP-alpha-D-glucose + galactosyl-glucosyl-inner core oligosaccharide lipid A [cytoplasm]. Genes: peg.3932
- glucosyltransferase III (LPS core synthesis) (rxn08620): UDP + glucosyl-glucosyl-galactosyl-glucosyl-inner core oligosaccharide lipid A + H(+) <=> UDP-alpha-D-glucose + glucosyl-galactosyl-glucosyl-inner core oligosaccharide lipid A [cytoplasm]
- TECA4S (rxn10197): 30 UDP + 30 UMP + Minor teichoic acid (acetylgalactosamine glucose phosphate, n=30) <=> 30 UDP-N-acetyl-alpha-D-galactosamine + 30 UDP-alpha-D-glucose + H2O [cytoplasm]
- R03314 (rxn02374): L-glutamate 5-semialdehyde => (S)-1-pyrroline-5-carboxylate + H(+) + H2O [cytoplasm]
- GTP amine hydrolysis (spontaneous) (rxn08679): GTP + H(+) + H2O => XTP + NH4(+) [cytoplasm]
- LPS heptose kinase I (LPS core synthesis) (rxn08708): ADP + H(+) + phospho-heptosyl-heptosyl-Kdo2-lipidA <=> heptosyl-heptosyl-kdo2-lipidA + ATP [cytoplasm]. Genes: peg.3935
- ATP:5-dehydro-2-deoxy-D-gluconate 6-phosphotransferase (rxn03932): DKH + ATP <=> ADP + 6-phospho-5-dehydro-2-deoxy-D-gluconate [cytoplasm]. Genes: peg.4649 and peg.4657 and peg.4658
- peroxynitrite formation (spontanous) (rxn10795): nitric oxide + superoxide <=> nitrate [cytoplasm]
- 2C-methyl-D-erythritol 2,4 cyclodiphosphate dehydratase (rxn05293): 2-C-methyl-D-erythritol 2,4-cyclic diphosphate + NADH => NAD(+) + (2E)-4-hydroxy-3-methylbut-2-enyl diphosphate + H2O [cytoplasm]. Genes: peg.2660
- (rxn11545): 2 Precorrin 3A + 2 H(+) + O2 <=> 2 Precorrin 3B [cytoplasm]
- Maltodextrin phosphorylase (maltopentaose) (rxn08941): alpha-maltopentaose + phosphate <=> alpha-maltotetraose + alpha-D-glucose 1-phosphate [cytoplasm]. Genes: peg.3714
- Maltodextrin phosphorylase (maltohexaose) (rxn08942): alpha-maltopentaose + alpha-D-glucose 1-phosphate <=> alpha-maltohexaose + phosphate [cytoplasm]. Genes: peg.3714
- Maltodextrin phosphorylase (maltoheptaose) (rxn08943): alpha-maltoheptaose + phosphate <=> alpha-maltohexaose + alpha-D-glucose 1-phosphate [cytoplasm]. Genes: peg.3714
- Trimethylamine N-oxide reductase (menaquinol 8) (rxn09313): trimethylamine + menaquinone-8 + H2O <=> menaquinol-8 + H(+) + trimethylamine N-oxide [cytoplasm]. Genes: (peg.1016 and peg.1017 and peg.1018) or (peg.1581 and peg.1582 and peg.1583 and peg.1584) or (peg.2665 and peg.2666 and peg.2667) or (peg.4527 and peg.4528 and peg.4529) or (peg.643 and peg.644 and peg.645)
- RXN0-5061.c (rxn08711): ADP-L-glycero-beta-D-manno-heptose + L-alpha-D-Hep-(1->5)-[alpha-Kdo-(2->4)]-alpha-Kdo-(2->6)-lipid A (E. coli) <=> ADP + heptosyl-heptosyl-kdo2-lipidA + H(+) [cytoplasm]. Genes: peg.3925
- S-adenosylmethione:2-demethylmenaquinone methyltransferase (rxn10094): S-adenosyl-L-methionine + 2-demethylmenaquinone-8 => S-adenosyl-L-homocysteine + menaquinone-8 + H(+) [cytoplasm]. Genes: peg.4189
- Dimethyl sulfoxide reductase (Menaquinol 8) (rxn08354): menaquinol-8 + dimethyl sulfoxide <=> menaquinone-8 + dimethyl sulfide + H2O [cytoplasm]. Genes: (peg.1016 and peg.1017 and peg.1018) or (peg.1581 and peg.1582 and peg.1583 and peg.1584) or (peg.2665 and peg.2666 and peg.2667) or (peg.4527 and peg.4528 and peg.4529) or (peg.643 and peg.644 and peg.645)
- aldehyde dehydrogenase (aminoacetaldehyde, NAD) (rxn05735): NADH + 2 H(+) + glycine <=> NAD(+) + aminoacetaldehyde + H2O [cytoplasm]. Genes: peg.3315
- R04175 (rxn02916): 6-amino-2-oxohexanoate => Delta(1)-piperideine-2-carboxylate + H2O [cytoplasm]
- Biotin sulfoxide reductase (rxn08178): NADH + H(+) + biotinate sulfoxide <=> NAD(+) + biotin + H2O [cytoplasm]. Genes: peg.3853
- Biotin sulfoxide reductase (rxn08179): NADP(+) + biotin + H2O <=> NADPH + H(+) + biotinate sulfoxide [cytoplasm]. Genes: peg.3853
- Dimethyl sulfoxide reductase (Demethylmenaquinol 8) (rxn08356): 2-demethylmenaquinone-8 + dimethyl sulfide + H2O <=> 2-demethylmenaquinol-8 + dimethyl sulfoxide [cytoplasm]. Genes: (peg.1016 and peg.1017 and peg.1018) or (peg.1581 and peg.1582 and peg.1583 and peg.1584) or (peg.2665 and peg.2666 and peg.2667) or (peg.4527 and peg.4528 and peg.4529) or (peg.643 and peg.644 and peg.645)
- (rxn04386): L-threonine => O-phospho-L-threonine [cytoplasm]. Genes: peg.2180
- (bio04937): 0.140266679860475 UTP + 0.20910125423645 GTP + 0.129876555426366 CTP + 0.00409534810458889 (6S)-5,6,7,8-tetrahydrofolate + 0.00409534810458889 adenosylcob(III)alamin + 0.500058227660912 L-alanine + 0.0926226477873489 L-histidine + 0.234678731191541 L-asparagine + 0.215425708898665 L-proline + 0.00409534810458889 CoA + 0.00409534810458889 spermidine + 0.00409534810458889 Ca(2+) + 0.00409534810458889 S-adenosyl-L-methionine + 0.00409534810458889 (6R)-10-formyltetrahydrofolate + 0.00409534810458889 (6S)-5-methyl-5,6,7,8-tetrahydrofolate + 0.00409534810458889 FAD + 0.333545602425228 L-lysine + 0.438656697105253 L-leucine + 0.234678731191541 L-aspartate + 0.2825511109468 L-isoleucine + 0.0924764890282131 di-trans,octa-cis-undecaprenyl diphosphate + 0.0551573071093201 L-tryptophan + 0.00409534810458889 NAD(+) + 0.00409534810458889 NADP(+) + 0.411598395504455 L-valine + 0.00409534810458889 ubiquinone-8 + 40.1701382876085 ATP + 0.00409534810458889 menaquinone-8 + 0.13425080409627 L-tyrosine + 0.00409534810458889 Fe(2+) + 0.00409534810458889 Fe(3+) + 0.00409534810458889 Zn(2+) + 0.246646826130356 L-threonine + 0.00409534810458889 pyridoxal 5'-phosphate + 0.00409534810458889 2-demethylmenaquinone-8 + 0.00409534810458889 Mn(2+) + 0.00409534810458889 thiamine diphosphate + 0.00409534810458889 riboflavin + 0.0112207281664216 dATP + 0.59580298717143 glycine + 0.0122726208700681 dGTP + 0.0122726208700681 dCTP + 0.256013161299863 L-glutamine + 0.0112207281664216 dTTP + 0.0106480421341882 Dianteisoheptadecanoylphosphatidylglycerol + 0.0106480421341882 Diisoheptadecanoylphosphatidylglycerol + DNA replication + 0.00409534810458889 sulfate + 0.0106480421341882 Anteisoheptadecanoylcardiolipin (B. subtilis) + 0.0106480421341882 Isoheptadecanoylcardiolipin (B. subtilis) + 0.0106480421341882 Stearoylcardiolipin (B. subtilis) + 0.00409534810458889 Mg(2+) + 0.0106480421341882 Dianteisoheptadecanoylphosphatidylethanolamine + 0.0106480421341882 Diisoheptadecanoylphosphatidylethanolamine + 0.00409534810458889 Cu(2+) + 0.0106480421341882 phosphatidylethanolamine dioctadecanoyl + 0.00409534810458889 chloride + 0.0106480421341882 Phosphatidylglycerol dioctadecanoyl + 0.209701837406189 L-serine + 0.0889801841103183 L-cysteine + 0.149341010758254 L-methionine + 0.288274982439277 L-arginine + 0.00409534810458889 ACP + 0.256013161299863 L-glutamate + 0.180562127989944 L-phenylalanine + 0.0924764890282131 Peptidoglycan polymer (n subunits) + Protein biosynthesis + RNA transcription + 0.00409534810458889 Co(2+) + 0.00409534810458889 K(+) + 34.7964804613849 H2O => biomass + 40 ADP + 0.602396079058852 diphosphate + 0.00409534810458889 Cobinamide + 0.00409534810458889 5,6-dimethylbenzimidazole + 0.00409534810458889 Apoprotein [acyl carrier protein] + 0.0924764890282131 Peptidoglycan polymer (n-1 subunits) + 39.9959046518954 phosphate [cytoplasm]
